Mycolic acid biosynthesis - Trichlorobacter lovleyi
KEGG pathway glo00074
Organism: Trichlorobacter lovleyi (Prokaryotes > Bacteria > Thermodesulfobacteriota > Trichlorobacter)
Projected from a reference pathway through KEGG orthologs, so not all of it need apply to this organism.
Class: Metabolism > Lipid metabolism

Mycolic acids are alpha-alkyl, beta-hydroxy long-chain fatty acids, which are essential components of the cell walls of mycobacteria and related bacteria such as Nocardia and Rhodococcus. The structures of mycolic acids are composed of a meromycolic chain and an alpha-branch. Functional groups and carbon chain lengths vary depending on the genus, species and strain levels of bacteria. Corynebacteria also synthesize mycolic acids, called corynomycolic acids, which are shorter and less modified than mycobacterial mycolic acids. In mycobacteria, the biosynthetic pathway starts with de novo synthesis and elongation of fatty acids by FAS I and FAS II, respectively. FAS II products undergo further elongation, desaturation and modification to produce meromycolic acids, while carboxylation of very-long-chain acyl-CoA further elongated by FAS I yields carboxyacyl-CoA (alpha-branch). Mycolic beta-ketoester formed by condensation of the activated meromycolic chain and the carboxylated acyl chain, upon reduction, leads to the mature mycolate, TMM (trehalose monomycolate). Mycolyltransferase (Ag85) then catalyzes the transfer of a mycolate from TMM to the cell wall arabinogalactan and to other TMMs to form mAGP and TDM (trehalose dimycolate), respectively.

## Reactions
- Malonyl-CoA + Acyl-carrier protein => Malonyl-[acyl-carrier protein]. Malonyl-CoA + Acyl-carrier protein <=> CoA + Malonyl-[acyl-carrier protein] (R01626, EC 2.3.1.39). Catalysed by [acyl-carrier-protein] S-malonyltransferase: Glov_1938, Glov_2202.
- Apo-[acyl-carrier protein] => Acyl-carrier protein. CoA + Apo-[acyl-carrier protein] <=> Adenosine 3',5'-bisphosphate + Acyl-carrier protein (R01625, EC 2.7.8.7). Catalysed by holo-[acyl-carrier protein] synthase: Glov_2527.

## Other genes on the map
- Glov_1935: acyl carrier protein [K02078]
- Glov_2206: phosphopantetheine-binding [K02078]
- Glov_2402: phosphopantetheine-binding [K02078]
- Glov_2415: phosphopantetheine-binding [K02078]
- Glov_2417: phosphopantetheine-binding [K02078]
- Glov_2419: phosphopantetheine-binding [K02078]
